Carbohydrate metabolism > oxidative pentose phosphate pathway > non-oxidative phase
Brassica rapa, MapMan bin assignment (PLAZA 5.0)

Identifier: 3.9.2
Parent bin: Carbohydrate metabolism > oxidative pentose phosphate pathway
Child terms with annotated genes: Carbohydrate metabolism > oxidative pentose phosphate pathway > non-oxidative phase > ribose 5-phosphate isomerase (5); Carbohydrate metabolism > oxidative pentose phosphate pathway > non-oxidative phase > transketolase (4); Carbohydrate metabolism > oxidative pentose phosphate pathway > non-oxidative phase > transaldolase (3)

Carbohydrate metabolism > oxidative pentose phosphate pathway > non-oxidative phase > ribose 5-phosphate isomerase (5):
- BraA01t04504Z
- BraA02t06763Z
- BraA02t08196Z
- BraA05t22975Z
- BraA06t27325Z

Carbohydrate metabolism > oxidative pentose phosphate pathway > non-oxidative phase > transketolase (4):
BraA05t19500Z, BraA09t40723Z, BraA07t30162Z, BraA04t15864Z

Carbohydrate metabolism > oxidative pentose phosphate pathway > non-oxidative phase > transaldolase (3):
- BraA10t44546Z
- BraA03t09933Z
- BraA02t05164Z
